Phytoene biosynthesis in Amycolatopsis thailandensis

Class: Carotenoid biosynthesis. Proteins placed by automatic annotation (unreviewed entries).

Other members. Genes: CFP71_09060 (A0A229SEB2), CFP71_09145 (A0A229SF56)
